A KEGG organism pathway
Organism: Acinetobacter tandoii (Prokaryotes > Bacteria > other Gammaproteobacteria > Acinetobacter)
Derived from the reference map by orthology, which does not show that the pathway is active here.

[Reaction sequence 1]
(1) D-Fructose 6-phosphate + D-Glyceraldehyde 3-phosphate <=> D-Erythrose 4-phosphate + D-Xylulose 5-phosphate (R01067, EC 2.2.1.1). Catalysed by transketolase: tkt (FM020_09500).
(2) D-Erythrose 4-phosphate + D-Fructose 6-phosphate <=> Sedoheptulose 7-phosphate + D-Glyceraldehyde 3-phosphate. Sedoheptulose 7-phosphate + D-Glyceraldehyde 3-phosphate <=> D-Erythrose 4-phosphate + D-Fructose 6-phosphate (R08575, EC 2.2.1.2). Catalysed by transaldolase: tal (FM020_07210).
(3) Sedoheptulose 7-phosphate + D-Glyceraldehyde 3-phosphate <=> D-Ribose 5-phosphate + D-Xylulose 5-phosphate (R01641, EC 2.2.1.1). Catalysed by transketolase: tkt.
(4) D-Xylulose 5-phosphate <=> D-Ribulose 5-phosphate. D-Ribulose 5-phosphate <=> D-Xylulose 5-phosphate (R01529, EC 5.1.3.1). Catalysed by ribulose-phosphate 3-epimerase: FM020_02400.
(5) D-Ribulose 5-phosphate <=> D-Ribose 5-phosphate. D-Ribose 5-phosphate <=> D-Ribulose 5-phosphate (R01056, EC 5.3.1.6). Catalysed by ribose 5-phosphate isomerase A: rpiA (FM020_08675).

[Reaction sequence 2 (genes listed for only part of it)]
(1) beta-D-Glucose 6-phosphate => D-Glucono-1,5-lactone 6-phosphate. Reaction R02736 or R10907. No gene is listed for this step.
(2) D-Glucono-1,5-lactone 6-phosphate => 6-Phospho-D-gluconate. Reaction R02035. No gene is listed for this step.
(3) 6-Phospho-D-gluconate => D-Ribulose 5-phosphate. Reaction R01528 or R10221. No gene is listed for this step.
(4) D-Ribulose 5-phosphate <=> D-Xylulose 5-phosphate. Reaction R01529 (FM020_02400), as in step 4 of reaction sequence 1.
(5) From the product of step 3: D-Ribulose 5-phosphate <=> D-Ribose 5-phosphate. Reaction R01056 (rpiA), as in step 5 of reaction sequence 1.
(6) D-Ribose 5-phosphate + D-Xylulose 5-phosphate <=> Sedoheptulose 7-phosphate + D-Glyceraldehyde 3-phosphate. Reaction R01641 (tkt), as in step 3 of reaction sequence 1.
(7) Sedoheptulose 7-phosphate + D-Glyceraldehyde 3-phosphate <=> D-Erythrose 4-phosphate + D-Fructose 6-phosphate. Reaction R08575 (tal), as in step 2 of reaction sequence 1.
(8) D-Erythrose 4-phosphate + D-Xylulose 5-phosphate <=> D-Fructose 6-phosphate + D-Glyceraldehyde 3-phosphate. Reaction R01067 (tkt), as in step 1 of reaction sequence 1.
(9) D-Fructose 6-phosphate <=> alpha-D-Glucose 6-phosphate. alpha-D-Glucose 6-phosphate <=> D-Fructose 6-phosphate (R13199, EC 5.3.1.9). Catalysed by glucose-6-phosphate isomerase: FM020_15545.
(10) alpha-D-Glucose 6-phosphate <=> beta-D-Glucose 6-phosphate (R02739, EC 5.3.1.9). Catalysed by glucose-6-phosphate isomerase: FM020_15545.

[Further reactions]
  D-Fructose 1,6-bisphosphate <=> D-Glyceraldehyde 3-phosphate. D-Fructose 1,6-bisphosphate <=> Glycerone phosphate + D-Glyceraldehyde 3-phosphate (R01068, EC 4.1.2.13). Catalysed by fructose-bisphosphate aldolase, class II: FM020_07330.
  D-Ribose 5-phosphate <=> 5-Phospho-alpha-D-ribose 1-diphosphate. ATP + D-Ribose 5-phosphate <=> AMP + 5-Phospho-alpha-D-ribose 1-diphosphate (R01049, EC 2.7.6.1). Catalysed by ribose-phosphate pyrophosphokinase: FM020_11810.
  D-Fructose 1,6-bisphosphate => D-Fructose 6-phosphate. D-Fructose 1,6-bisphosphate + H2O <=> D-Fructose 6-phosphate + Orthophosphate (R00762, EC 3.1.3.11). Catalysed by fructose-1,6-bisphosphatase I: FM020_11025.
  alpha-D-Glucose 6-phosphate <=> beta-D-Fructose 6-phosphate (R02740, EC 5.3.1.9). Catalysed by glucose-6-phosphate isomerase: FM020_15545.
  D-Gluconic acid <=> 2-Keto-D-gluconic acid. D-Gluconic acid + NADP+ <=> 2-Keto-D-gluconic acid + NADPH + H+ (R01739, EC 1.1.1.215). Catalysed by glyoxylate/hydroxypyruvate/2-ketogluconate reductase: FM020_09585.
  alpha-D-Ribose 1-phosphate <=> D-Ribose 5-phosphate (R01057, EC 5.4.2.2). Catalysed by phosphomannomutase / phosphoglucomutase: FM020_02600.
  D-Glucose => D-Glucono-1,5-lactone. D-Glucose + Ubiquinone <=> D-Glucono-1,5-lactone + Ubiquinol (R06620, EC 1.1.5.2). Catalysed by quinoprotein glucose dehydrogenase: FM020_12910.

The pathway described above: Pentose phosphate pathway - Acinetobacter tandoii
KEGG pathway atn00030
Class: Metabolism > Carbohydrate metabolism

[Modules complete in this genome]
  PRPP biosynthesis, ribose-5P => PRPP (M00005)
  Pentose phosphate pathway, non-oxidative phase, fructose-6P => ribose-5P (M00007)
